Sulfur relay system - Grimontia kaedaensis
KEGG pathway gkd04122
Organism: Grimontia kaedaensis (Prokaryotes > Bacteria > other Gammaproteobacteria > Grimontia)
Genes are placed on KEGG's reference pathway by orthology. The organism may not use every step.
Class: Genetic Information Processing > Folding, sorting and degradation

Interactions and regulation (reference wiring, genes placed by orthology)
- Key: -> activation, -| inhibition, => induced expression, =| repressed expression, --- binding, -+- dissociation, ..> indirect effect, -/- lost interaction, ... state change.
- K6Q96_13550 [iscS] -> K6Q96_20815 [TST]
- K6Q96_13550 [iscS] -> tusA
- tusA -> tusD
- tusD -> tusC; K6Q96_10455 [tusE]
- K6Q96_10455 [tusE] -> mnmA (binding/association)
- moaD --- moeB
- moaD -> moaE
- K6Q96_13550 [iscS] -> moeB
- tusB -> tusC
- K6Q96_13550 [iscS] -> thiI
- thiI --- K6Q96_16545 [thiF]
- thiS -> K6Q96_16545 [thiF]

Genes
- K6Q96_13550: IscS subfamily cysteine desulfurase [K04487; EC 2.8.1.7]
- K6Q96_20815: sulfurtransferase [K01011; EC 2.8.1.1, 2.8.1.2]
- tusA (K6Q96_00055): sulfurtransferase TusA [K04085; EC 2.8.1.-]
- tusB (K6Q96_01210): sulfurtransferase complex subunit TusB [K07237]
- tusC (K6Q96_01205): sulfurtransferase complex subunit TusC [K07236]
- tusD (K6Q96_01200): sulfurtransferase complex subunit TusD [K07235; EC 2.8.1.-]
- K6Q96_10455: TusE/DsrC/DsvC family sulfur relay protein [K11179; EC 2.8.1.-]
- mnmA (K6Q96_11790): tRNA 2-thiouridine(34) synthase MnmA [K00566; EC 2.8.1.13]
- moaE (K6Q96_11850): molybdopterin synthase catalytic subunit MoaE [K03635; EC 2.8.1.12]
- moaA (K6Q96_11870): GTP 3',8-cyclase MoaA [K03639; EC 4.1.99.22]
- moaD (K6Q96_11855): molybdopterin synthase sulfur carrier subunit [K03636]
- moeB (K6Q96_07170): molybdopterin-synthase adenylyltransferase MoeB [K21029; EC 2.7.7.80]
- moaC (K6Q96_11860): cyclic pyranopterin monophosphate synthase MoaC [K03637; EC 4.6.1.17]
- moaB (K6Q96_11865): molybdenum cofactor biosynthesis protein B [K03638; EC 2.7.7.75]
- thiI (K6Q96_13310): tRNA 4-thiouridine(8) synthase ThiI [K03151; EC 2.8.1.4]
- thiS (K6Q96_16540): sulfur carrier protein ThiS [K03154]
- K6Q96_16545: HesA/MoeB/ThiF family protein [K03148; EC 2.7.7.73]
